A KEGG organism pathway
Organism: Oceanisphaera profunda (Prokaryotes > Bacteria > other Gammaproteobacteria > Oceanisphaera)
Projected from a reference pathway through KEGG orthologs, so not all of it need apply to this organism.

Interactions and regulation (reference wiring, genes placed by orthology):
Key: -> activation, -| inhibition, => induced expression, =| repressed expression, --- binding, -+- dissociation, ..> indirect effect, -/- lost interaction, ... state change.
D-Glucose is linked to CBP31_11435 [crr] (relation type not given)
CBP31_11435 [crr] is linked to D-Glucose 6-phosphate (relation type not given)
Maltose/D-Glucose is linked to CBP31_11435 [crr] (relation type not given)
CBP31_11435 [crr] is linked to Maltose 6'-phosphate/D-Glucose 6-phosphate (relation type not given)
CBP31_10280 [ptsP] -> CBP31_09600 [ptsO] (phosphorylation)
CBP31_09600 [ptsO] -> CBP31_09610 [ptsN] (phosphorylation)
Arbutin/Salicin/Cellobiose is linked to CBP31_11435 [crr] (relation type not given)
CBP31_11435 [crr] is linked to Arbutin 6-phosphate/Salicin 6-phosphate/6-Phospho-beta-D-glucosyl-(1,4)-D-glucose (relation type not given)
Nitrogen is linked to CBP31_09610 [ptsN] (relation type not given)
alpha,alpha-Trehalose is linked to CBP31_11435 [crr] (relation type not given)
CBP31_11435 [crr] is linked to alpha,alpha'-Trehalose 6-phosphate (relation type not given)
N-Acetylmuramate is linked to CBP31_11435 [crr] (relation type not given)
CBP31_11435 [crr] is linked to N-Acetylmuramic acid 6-phosphate (relation type not given)

Genes:
CBP31_11435: PTS glucose transporter subunit IIA [K02777; EC 2.7.1.-]
CBP31_10280: phosphoenolpyruvate--protein phosphotransferase PtsP [K08484; EC 2.7.3.9]
CBP31_09600: HPr family phosphocarrier protein [K08485]
CBP31_09610: PTS IIA-like nitrogen regulatory protein PtsN [K02806; EC 2.7.1.-]

This pathway is Phosphotransferase system (PTS) - Oceanisphaera profunda.
KEGG pathway opf02060
Class: Environmental Information Processing > Membrane transport
